luteolinidin 5-O-glucoside biosynthesis

Organism: Zea mays B73
Source: MaizeGDB_E2P2_B73 E2P2 pathway table (computationally predicted pathway/genome database)

Identifier: PWY-7252
Pathway class: Anthocyanin Biosynthesis
Linked pathways: (2S)-eriodictyol -> luteolin biosynthesis
Expected taxonomic range: Viridiplantae
Expected taxonomic range: Viridiplantae
References: PMID 11402179, 15944692, 16832053, 12667486, 20458497

Summary (from the reference record of this pathway):
Anthocyanins can be divided in two groups, the common 3-hydroxyanthocyanins which bear a hydroxyl group at the 3-position of the C-ring and the rare 3-deoxyanthocyanidins which are lacking this hydroxyl group. 3-Deoxyanthocyanidins are found mostly in mosses and ferns and have been reported in higher plants especially in the New World angiosperm families Gesneriaceae and Bignoniaceae and some members of the Poaceae such as maize, sorghum and sugarcane. In the highly developed Gesneriaceae species the 3-deoxyanthocyanidins are mostly involved in providing orange-red to scarlet flower colors which have been discussed as attractants for bird pollinators. In addition, they are known to be induced as phytoalexins in response to pathogenic attacks in apple and sorghum [PMID 12667486]. The occurrence of the 3-deoxyanthocyanidins apigeninidin and luteolinidin (this pathway) has been reported from petals of Sinningia cardinalis and silk tissue of maize. Both 3-deoxyanthocyanidins are precursors to the corresponding 5-O-glucosides, i.e. apigeninidin 5-O-glucoside (see apigeninidin 5-O-glucoside biosynthesis) and luteolinidin 5-O-glucoside (this pathway) and the polymerized phlobaphenes in maize [PMID 11402179]. The first committed step of the pathway is the reduction of the respective flavanones forming flavan 4-ols. The structures of the flavan 4-ols have been questioned and a retrodihydrochalcone structure (2,4,4',6-tetrahydroxydihydrochalcone) proposed instead. However, further research is needed to address this question in more detail. Eriodictyol is the flavanone that starts the luteolinidin 5-O-glucoside biosynthesis. The flavanone 4-reductase catalyzing this reaction has been purified and characterized from Sinningia and maize. It could be demonstrated that the enzyme had a dual activity as it also accepted dihydroflavonols, hence acted as dihydroflavonol 4-reductase (DFR)/flavanone 4-reductase (FNR). The formation of 3-deoxyanthocyanins is influenced by the activity of the flavonoid 3-hydroxylase (F3H), an enzyme involved in the formation of 3-hydroxyanthocyanins, which also competes for the available flavanones. Is the F3H inhibited, e.g in prohexadione-calcium treated Malus [PMID 12667486] or naturally absent or suppressed in certain genotypes the flavanone 4-reductase directs the substrate flow towards the 3-deoxyanthocyanin biosynthesis as no flavan-3,4-diols are available for the dihydroflavonol 4-reductase to act on. The specific anthocyanidin synthase activity which converts the flavanones (here luteoforol) to the 3-deoxyanthocyanidins, i.e. luteolinidin has been shown to be expressed in petals of Sinningia but has not yet been purified and characterized. The final step in the pathway is the formation of the 5-O-glucosides which is catalyzed by the 3-deoxyanthocyanin 5-Oglucosyltransferase. This enzyme has been identified and biochemically characterized in petals of Sinningia cardinalis and shown to be very specific for the 3-deoxyanthocyanidins luteolinidin (this pathway) and apigeninidin because it did not accept any other flavonoid substrates (flavonols, flavones, flavanones, 3-hydroxyanthocyanidins) [PMID 20458497]. It has been classified as an UGT88 enzyme, a phylogenetic clade which involves anthocyanidin 5,3-O-glycosyltransferase (see rose anthocyanin biosynthesis I (via cyanidin 5-O-β-D-glucoside)) [PMID 15944692] and chalcone 4'-O-glucosyltransferase (see aurone biosynthesis) [PMID 16832053].

Steps:
1. (2S)-eriodictyol + NADPH + 2 H+ => luteoforol + NADP+ (EC 1.1.1.234; RXN-14422)
   enzyme: flavanone 4-reductase, encoded by Zm00001eb276450, Zm00001eb431500, Zm00001eb431510, Zm00001eb431520
2. luteoforol + dioxygen + 2-oxoglutarate + H+ => luteolinidin + succinate + CO2 + 2 H2O (EC 1.14.20.-; RXN-14423)
   no enzyme is linked to this step in the database
3. UDP-α-D-glucose + luteolinidin => luteolinidin 5-O-glucoside + UDP + 2 H+ (EC 2.4.1.-; RXN-14424)
   no enzyme is linked to this step in the database

Genes (4): Zm00001eb276450, Zm00001eb431500, Zm00001eb431510, Zm00001eb431520
